Pathway: Homologous recombination - Corynebacterium coyleae
KEGG pathway ccoy03440
Organism: Corynebacterium coyleae (Prokaryotes > Bacteria > Actinomycetota > Corynebacterium)
Projected from a reference pathway through KEGG orthologs, so not all of it need apply to this organism.
Class: Genetic Information Processing > Replication and repair

Genes
* pnp (CCOY_07580): Polyribonucleotide nucleotidyltransferase [K00962; EC 2.7.7.8]
* ruvC (CCOY_07075): Crossover junction endodeoxyribonuclease RuvC [K01159; EC 3.1.21.10]
* dnaB (CCOY_11560): Replicative DNA helicase [K02314; EC 5.6.2.3]
* dnaG (CCOY_08970): DNA primase [K02316; EC 2.7.7.101]
* polA (CCOY_05920): DNA polymerase I [K02335; EC 2.7.7.7]
* dnaE2 (CCOY_08095): DNA polymerase III subunit alpha [K02337; EC 2.7.7.7]
* dnaN (CCOY_00010): DNA polymerase III subunit beta [K02338; EC 2.7.7.7]
* CCOY_09240: hypothetical protein [K02340; EC 2.7.7.7]
* dnaX2 (CCOY_00955): DNA polymerase III subunit tau [K02341; EC 2.7.7.7]
* CCOY_00690: DNA polymerase III subunit epsilon [K02342; EC 2.7.7.7]
* CCOY_05560: DNA polymerase III subunit epsilon [K02342; EC 2.7.7.7]
* dnaQ (CCOY_05715): DNA polymerase III subunit epsilon [K02342; EC 2.7.7.7]
* polC2 (CCOY_08050): DNA polymerase III PolC-type [K02342; EC 2.7.7.7]
* dnaX1 (CCOY_00660): DNA polymerase III subunit tau [K02343; EC 2.7.7.7]
* ssb1 (CCOY_09500): Single-stranded DNA-binding protein 2 [K03111]
* ssb2 (CCOY_11605): Single-stranded DNA-binding protein [K03111]
* ruvA (CCOY_07070): Holliday junction ATP-dependent DNA helicase RuvA [K03550]
* ruvB (CCOY_07065): Holliday junction ATP-dependent DNA helicase RuvB [K03551; EC 5.6.2.4]
* CCOY_07465: recombinase A [K03553]
* recX (CCOY_07460): Regulatory protein RecX [K03565]
* recO (CCOY_09050): DNA repair protein RecO [K03584]
* recF (CCOY_00015): DNA replication and repair protein RecF [K03629]
* recN (CCOY_06135): DNA repair protein RecN [K03631]
* recQ (CCOY_11570): ATP-dependent DNA helicase RecQ [K03654; EC 5.6.2.4]
* CCOY_02400: Divergent AAA domain protein [K03655; EC 5.6.2.4]
* recG (CCOY_05865): ATP-dependent DNA helicase RecG [K03655; EC 5.6.2.4]
* CCOY_11950: Divergent AAA domain protein [K03655; EC 5.6.2.4]
* uvrD1 (CCOY_03005): ATP-dependent DNA helicase UvrD1 [K03657; EC 5.6.2.4]
* uvrD2 (CCOY_03015): ATP-dependent DNA helicase UvrD2 [K03657; EC 5.6.2.4]
* uvrD3 (CCOY_03965): ATP-dependent DNA helicase UvrD1 [K03657; EC 5.6.2.4]
* priA (CCOY_06835): Primosomal protein N' [K04066; EC 5.6.2.4]
* recR (CCOY_00670): Recombination protein RecR [K06187]
